Lipid metabolism > lipid degradation > triacylglycerol lipase activities > diacyl-/triacylglycerol lipase activities > lipase (ATGL)
Trochodendron aralioides, MapMan bin assignment (PLAZA 5.0)

Identifier: 5.7.1.2.4
Parent bin: Lipid metabolism > lipid degradation > triacylglycerol lipase activities > diacyl-/triacylglycerol lipase activities

Genes assigned to this bin (2):
- TAR628G0980
- TAR376G0678
